Pathway: Pentose and glucuronate interconversions - Paraburkholderia hospita
KEGG pathway phs00040
Organism: Paraburkholderia hospita (Prokaryotes > Bacteria > Betaproteobacteria > Paraburkholderia)
The steps and any description are KEGG's general ones. This genome's genes are matched to them by orthology.
Class: Metabolism > Carbohydrate metabolism

Reactions
  UDP-glucose <=> UDP-glucuronate. UDP-glucose + H2O + 2 NAD+ <=> UDP-glucuronate + 2 NADH + 2 H+ (R00286, EC 1.1.1.22). Catalysed by UDPglucose 6-dehydrogenase: C2L64_26800, C2L64_04165, C2L64_08540.
  D-Glucuronate <=> L-Gulonate. L-Gulonate + NADP+ <=> D-Glucuronate + NADPH + H+ (R01481, EC 1.1.1.2). Catalysed by alcohol dehydrogenase (NADP+): C2L64_24335.
  Xylitol <=> D-Xylulose. Xylitol + NAD+ <=> D-Xylulose + NADH + H+ (R01896, EC 1.1.1.9). Catalysed by D-xylulose reductase: C2L64_30455.
  D-Xylulose <=> D-Xylulose 5-phosphate. ATP + D-Xylulose <=> ADP + D-Xylulose 5-phosphate (R01639, EC 2.7.1.17). Catalysed by xylulokinase: C2L64_02670, xylB (C2L64_02745), xylB (C2L64_07425).
  Pectate => Digalacturonate. Pectate + H2O <=> Digalacturonate + Pectate (R02360, EC 3.2.1.15). Catalysed by polygalacturonase: C2L64_08970.
  D-Glucose 1-phosphate => UDP-glucose. UTP + D-Glucose 1-phosphate <=> Diphosphate + UDP-glucose (R00289, EC 2.7.7.9). Catalysed by UTP--glucose-1-phosphate uridylyltransferase: galU (C2L64_05155), galU (C2L64_08450), galU (C2L64_14895).
  D-Fructuronate <=> D-Mannonate. D-Mannonate + NAD+ <=> D-Fructuronate + NADH + H+ (R02454, EC 1.1.1.57). Catalysed by fructuronate reductase: C2L64_08120.
  D-Mannonate <=> 2-Dehydro-3-deoxy-D-gluconate. D-Mannonate <=> 2-Dehydro-3-deoxy-D-gluconate + H2O (R05606, EC 4.2.1.8). Catalysed by mannonate dehydratase: C2L64_30025, C2L64_08125, C2L64_49090.
  D-Tagaturonate => D-Altronate. D-Altronate + NAD+ <=> D-Tagaturonate + NADH + H+ (R02555, EC 1.1.1.58). Catalysed by tagaturonate reductase: C2L64_20785.
  D-Altronate => 2-Dehydro-3-deoxy-D-gluconate. D-Altronate <=> 2-Dehydro-3-deoxy-D-gluconate + H2O (R01540, EC 4.2.1.7). Catalysed by altronate dehydratase large subunit: C2L64_32265.
  D-Xylose => D-Xylonolactone. D-Xylose + NAD+ <=> D-Xylonolactone + NADH + H+ (R01429, EC 1.1.1.175). Catalysed by D-xylose 1-dehydrogenase: C2L64_15590.
  D-Xylonate <=> 2-Dehydro-3-deoxy-D-xylonate. D-Xylonate <=> 2-Dehydro-3-deoxy-D-xylonate + H2O (R02429, EC 4.2.1.82). Catalysed by xylonate dehydratase: C2L64_28920, C2L64_10325.
  2,5-Dioxopentanoate => 2-Oxoglutarate. 2,5-Dioxopentanoate + NADP+ + H2O <=> 2-Oxoglutarate + NADPH + H+ (R00264, EC 1.2.1.26). Catalysed by 2,5-dioxopentanoate dehydrogenase: C2L64_19700, C2L64_43305, C2L64_45540, C2L64_29065, C2L64_35905, C2L64_33560, C2L64_37965, C2L64_36140.
  D-Xylose <=> D-Xylulose (R01432, EC 5.3.1.5). Catalysed by xylose isomerase: xylA (C2L64_14250).
  Pectate => D-Galacturonate. Pectate + H2O <=> D-Galacturonate + Pectate (R01982, EC 3.2.1.15). Catalysed by polygalacturonase: C2L64_08970.
  5-Dehydro-4-deoxy-D-glucuronate <=> (4S)-4,6-Dihydroxy-2,5-dioxohexanoate (R04383, EC 5.3.1.17). Catalysed by 4-deoxy-L-threo-5-hexosulose-uronate ketol-isomerase: C2L64_40820.
  2-Dehydro-3-deoxy-D-gluconate <=> (4S)-4,6-Dihydroxy-2,5-dioxohexanoate. 2-Dehydro-3-deoxy-D-gluconate + NAD+ <=> (4S)-4,6-Dihydroxy-2,5-dioxohexanoate + NADH + H+ (R01542, EC 1.1.1.127). Catalysed by 2-dehydro-3-deoxy-D-gluconate 5-dehydrogenase: kduD (C2L64_40825).
  D-Ribulose 5-phosphate <=> D-Xylulose 5-phosphate (R01529, EC 5.1.3.1). Catalysed by ribulose-phosphate 3-epimerase: C2L64_16065.
  D-Ribulose <=> D-Ribulose 5-phosphate. ATP + D-Ribulose <=> ADP + D-Ribulose 5-phosphate (R01526, EC 2.7.1.16). Catalysed by ribulokinase: C2L64_02780.
  D-Ribulose 1-phosphate <=> Glycerone phosphate + Glycolaldehyde (R12696, EC 4.1.2.17). Catalysed by L-fuculose-phosphate aldolase: C2L64_30400, C2L64_44005.
  L-Ribulose <=> L-Ribulose 5-phosphate. ATP + L-Ribulose <=> ADP + L-Ribulose 5-phosphate (R02439, EC 2.7.1.16). Catalysed by ribulokinase: C2L64_02780.
  Ribitol <=> D-Ribulose. Ribitol + NAD+ <=> D-Ribulose + NADH + H+ (R01895, EC 1.1.1.56). Catalysed by ribitol 2-dehydrogenase: C2L64_29880.
  D-Arabitol <=> D-Xylulose. D-Arabitol + NAD+ <=> D-Xylulose + NADH + H+ (R05604, EC 1.1.1.11). Catalysed by D-arabinitol 4-dehydrogenase: C2L64_02750.
